Organism: Desulfopila IMCC35008, genome GCF_010646885.2 (Thermodesulfobacteriota); 18 of 23 orthologous groups of one pathway present.

- AroG2, 3-deoxy-D-arabino-heptulosonate 7-phosphate (DAHP) synthase (COG3200; EC 2.5.1.54): GA520_RS24045 (WP_163335952.1, 449 aa)
  D-erythrose 4-phosphate + phosphoenolpyruvate + H2O = 7-phospho-2-dehydro-3-deoxy-D-arabino-heptonate + phosphate
- AroB, 3-dehydroquinate synthetase (COG0337; EC 4.2.3.4): GA520_RS03195 (WP_163338126.1, 532 aa), GA520_RS09540 (WP_240910078.1, 339 aa)
  7-phospho-2-dehydro-3-deoxy-D-arabino-heptonate = 3-dehydroquinate + phosphate
- AroQ, 3-dehydroquinate dehydratase (COG0757; EC 4.2.1.10): GA520_RS03185 (WP_163338128.1, 152 aa)
  3-dehydroquinate = 3-dehydroshikimate + H2O
- AroE, Shikimate 5-dehydrogenase (COG0169; EC 1.1.1.25): GA520_RS14675 (WP_163340158.1, 276 aa)
  shikimate + NADP(+) = 3-dehydroshikimate + NADPH + H(+)
- AroK, Shikimate kinase (COG0703; EC 2.7.1.71): GA520_RS03195 (WP_163338126.1, 532 aa), GA520_RS10985 (WP_163336566.1, 176 aa)
  shikimate + ATP = 3-phosphoshikimate + ADP + H(+)
- AroA, 5-enolpyruvylshikimate-3-phosphate synthase (COG0128; EC 2.5.1.19): GA520_RS14670 (WP_163340157.1, 423 aa)
  3-phosphoshikimate + phosphoenolpyruvate = 5-O-(1-carboxyvinyl)-3-phosphoshikimate + phosphate
- AroC, Chorismate synthase (COG0082; EC 4.2.3.5): GA520_RS17260 (WP_163337666.1, 363 aa)
  5-O-(1-carboxyvinyl)-3-phosphoshikimate = chorismate + phosphate
- PheA, Chorismate mutase (COG1605; EC 5.4.99.5): GA520_RS10005 (WP_163336743.1, 361 aa)
  chorismate = prephenate
- PheA2, Prephenate dehydratase (COG0077; EC 4.2.1.51): GA520_RS06130 (WP_163339079.1, 284 aa), GA520_RS10005 (WP_163336743.1, 361 aa), GA520_RS10220 (WP_163336704.1, 565 aa)
  prephenate + H(+) = 3-phenylpyruvate + CO2 + H2O
- TyrA, Prephenate dehydrogenase (COG0287; EC 1.3.1.12): GA520_RS02925 (WP_163338177.1, 245 aa), GA520_RS10220 (WP_163336704.1, 565 aa)
  prephenate + NAD(+) = 3-(4-hydroxyphenyl)pyruvate + CO2 + NADH
- TrpE, Anthranilate/para-aminobenzoate synthases component I (COG0147): GA520_RS04165 (WP_163337944.1, 638 aa), GA520_RS08040 (WP_163339344.1, 501 aa), GA520_RS26240 (WP_163336357.1, 624 aa)
- PabA, Anthranilate/para-aminobenzoate synthase component II (glutamine amidotransferase) (COG0512): GA520_RS08045 (WP_163339343.1, 200 aa), GA520_RS11840 (WP_163339886.1, 191 aa), GA520_RS26240 (WP_163336357.1, 624 aa)
- TrpD, Anthranilate phosphoribosyltransferase glycosyltransferase domain (COG0547; EC 2.4.2.18): GA520_RS00130 (WP_205749221.1, 368 aa), GA520_RS08050 (WP_163339342.1, 344 aa)
  N-(5-phospho-beta-D-ribosyl)anthranilate + diphosphate = 5-phospho-alpha-D-ribose 1-diphosphate + anthranilate
- TrpF, Phosphoribosylanthranilate isomerase (COG0135; EC 5.3.1.24): GA520_RS08060 (WP_163339340.1, 228 aa)
  N-(5-phospho-beta-D-ribosyl)anthranilate = 1-(2-carboxyphenylamino)-1-deoxy-D-ribulose 5-phosphate
- TrpC, Indole-3-glycerol phosphate synthase (COG0134; EC 4.1.1.48): GA520_RS08055 (WP_163339341.1, 257 aa)
  1-(2-carboxyphenylamino)-1-deoxy-D-ribulose 5-phosphate + H(+) = (1S,2R)-1-C-(indol-3-yl)glycerol 3-phosphate + CO2 + H2O
- TrpA, Tryptophan synthase alpha chain (COG0159; EC 4.2.1.20): GA520_RS05630 (WP_163340843.1, 254 aa)
  (1S,2R)-1-C-(indol-3-yl)glycerol 3-phosphate + L-serine = D-glyceraldehyde 3-phosphate + L-tryptophan + H2O
- TrpB, Tryptophan synthase beta chain (COG0133; EC 4.2.1.20): GA520_RS05635 (WP_163340870.1, 408 aa), GA520_RS06175 (WP_163339070.1, 411 aa)
  (1S,2R)-1-C-(indol-3-yl)glycerol 3-phosphate + L-serine = D-glyceraldehyde 3-phosphate + L-tryptophan + H2O
- TrpB2, Predicted alternative tryptophan synthase beta-subunit (paralog of TrpB) (COG1350; EC 4.2.1.20): GA520_RS04560 (WP_163339729.1, 447 aa)
  (1S,2R)-1-C-(indol-3-yl)glycerol 3-phosphate + L-serine = D-glyceraldehyde 3-phosphate + L-tryptophan + H2O
Not found in this genome: AroGA (COG2876), AroG1 (COG0722), AroD (COG0710), AroK2 (COG1685), AroH (COG4401)

Pathway or system: Aromatic amino acid biosynthesis.
